A KEGG organism pathway
Organism: Brasilonema sennae (Prokaryotes > Bacteria > Cyanobacteriota > Brasilonema)
Genes are placed on KEGG's reference pathway by orthology. The organism may not use every step.
Only part of this genome's gene assignments is listed here.

Reactions
- L-Glutamate => L-Glutamyl 5-phosphate. ATP + L-Glutamate <=> ADP + L-Glutamyl 5-phosphate (R00239, EC 2.7.2.11). Catalysed by glutamate 5-kinase: proB (DP114_02285).

This pathway is Carbapenem biosynthesis - Brasilonema sennae.
KEGG pathway bsen00332
Class: Metabolism > Biosynthesis of other secondary metabolites

Carbapenems are broad-spectrum beta-lactam antibiotics, which are often considered as the antibiotics of last resort. A naturally occurring carbapenem, thienamycin, was first discovered in Streptomyces cattleya. This diagram shows how a simple carbapenem, carbapenem-3-carboxylate, is synthesized from malonyl-CoA and pyrroline-5-carboxylate. For structurally complex carbapenems, such as thienamycin, olivanic acid, epi-thienamycin and carbapenems of the OA-6129 group, uncertainty remains about the mechanism and timing for the inversion of the C-5 carbapenam bridgehead, the desaturation of the C-2/C-3 bond and the attachment of the C-2 and C-6 side chains.
